L-phenylalanine biosynthesis in Candidatus Blochmanniella pennsylvanica str. BPEN

Class: Amino-acid biosynthesis. Proteins placed by automatic annotation (unreviewed entries).

Sub-pathway: phenylpyruvate from prephenate
Step 1 of 1: prephenate dehydratase (EC 4.2.1.51). Genes: pheA (BPEN_185, Q493L7)
  prephenate + H(+) = 3-phenylpyruvate + CO2 + H2O [RHEA:21648]
